Pathway: Folate transport and metabolism - Streptomyces griseoincarnatus
KEGG pathway sgro04981
Organism: Streptomyces griseoincarnatus (Prokaryotes > Bacteria > Actinomycetota > Streptomyces)
The steps and any description are KEGG's general ones. This genome's genes are matched to them by orthology.
Class: Organismal Systems > Digestive system

## Genes
UBV09_14165: 5-formyltetrahydrofolate cyclo-ligase [K01934; EC 6.3.3.2]
UBV09_20880: glycine hydroxymethyltransferase [K00600; EC 2.1.2.1]
glyA (UBV09_23360): (GenBank) serine hydroxymethyltransferase [K00600; EC 2.1.2.1]
glyA (UBV09_23830): (GenBank) serine hydroxymethyltransferase [K00600; EC 2.1.2.1]
mmuM (UBV09_27120): (GenBank) homocysteine S-methyltransferase [K00547; EC 2.1.1.10]
metH (UBV09_06540): (GenBank) methionine synthase [K00548; EC 2.1.1.13]
metH (UBV09_33245): (GenBank) methionine synthase [K00548; EC 2.1.1.13]
